Photosynthesis > calvin cycle > fructose-1,6-bisphosphatase
Chara braunii, MapMan bin assignment (PLAZA 5.0)

Identifier: 1.2.6
Parent bin: Photosynthesis > calvin cycle

Genes assigned to this bin (1):
- CBR_g38775
